Organism: Tumebacillus flagellatus. Proteins placed by automatic annotation (unreviewed entries).

Other members. Genes: EL26_07050 (A0A074LS38)

Pathway: methylamine degradation (one-carbon metabolism) in Tumebacillus flagellatus.
